Photobacterium_phosphoreum_A38_bc82_testmultiplegenomes (TheMEMOLab/SalmonMicrobialGenomeAtlas_SMGA): Folate biosynthesis
Organism: Photobacterium phosphoreum
14 reactions and 16 genes.
The model file names no subsystems; reactions are grouped by the subsystem or pathway that their identifiers have in BiGG, VMH, KEGG or MetaCyc, so a group may be only a fragment of its pathway.

1. GTP 8 9 hydrolase, EC 3.5.4.16
   H2O + GTP -> Formamidopyrimidine nucleoside triphosphate  (cytosol)
   Genes: Photobacterium_phosphoreum_A38_bc82__testmultiplegenomes.RAST.CDS.835

2. formamidopyrimidine nucleoside triphosphate amidohydrolase, EC 3.5.4.16
   H2O + Formamidopyrimidine nucleoside triphosphate <-> H+ + Formate + 2,5-Diaminopyrimidine nucleoside triphosphate  (cytosol)
   Genes: Photobacterium_phosphoreum_A38_bc82__testmultiplegenomes.RAST.CDS.835

3. 2 5 Diaminopyrimidine nucleoside triphosphate mutase, EC 3.5.4.16
   2,5-Diaminopyrimidine nucleoside triphosphate <-> 2,5-Diamino-6-(5-triphosphoryl-3,4-trihydroxy-2-oxopentyl)- amino-4-oxopyrimidine  (cytosol)
   Genes: Photobacterium_phosphoreum_A38_bc82__testmultiplegenomes.RAST.CDS.835

4. 2 Amino 4 hydroxy 6 erythro 1 2 3 trihydroxypropyl dihydropteridine triphosphate hydrolase, EC 3.5.4.16
   2,5-Diamino-6-(5-triphosphoryl-3,4-trihydroxy-2-oxopentyl)- amino-4-oxopyrimidine -> H2O + 2-Amino-4-hydroxy-6-(erythro-1,2,3-trihydroxypropyl)dihydropteridine triphosphate  (cytosol)
   Genes: Photobacterium_phosphoreum_A38_bc82__testmultiplegenomes.RAST.CDS.1385 or Photobacterium_phosphoreum_A38_bc82__testmultiplegenomes.RAST.CDS.835

5. 2 Amino 4 hydroxy 6 erythro 1 2 3 trihydroxypropyl dihydropteridine triphosphate phosphohydrolase alkaline optimum, EC 3.1.3.1
   3 H2O + 2-Amino-4-hydroxy-6-(erythro-1,2,3-trihydroxypropyl)dihydropteridine triphosphate -> 3 H+ + 3 Phosphate + Dihydroneopterin  (cytosol)
   Genes: Photobacterium_phosphoreum_A38_bc82__testmultiplegenomes.RAST.CDS.1046

6. 2 amino 4 hydroxy 6 D erythro 1 2 3 trihydroxypropyl 7 8 dihydropteridine glycolaldehyde lyase, EC 4.1.2.25
   Dihydroneopterin <-> 6-hydroxymethyl dihydropterin + Glycolaldehyde  (cytosol)
   Genes: Photobacterium_phosphoreum_A38_bc82__testmultiplegenomes.RAST.CDS.2037

7. 2 amino 4 hydroxy 6 hydroxymethyl 7 8 dihydropteridine 4 aminobenzoate 2 amino 4 hydroxydihydropteridine 6 methenyltransferase, EC 2.5.1.15
   4-Aminobenzoate + 6-hydroxymethyl dihydropterin <-> H2O + Dihydropteroate  (cytosol)
   Genes: Photobacterium_phosphoreum_A38_bc82__testmultiplegenomes.RAST.CDS.1858 or (Photobacterium_phosphoreum_A38_bc82__testmultiplegenomes.RAST.CDS.625 or Photobacterium_phosphoreum_A38_bc82__testmultiplegenomes.RAST.CDS.2906 or Photobacterium_phosphoreum_A38_bc82__testmultiplegenomes.RAST.CDS.2036)

8. 7 8 dihydropteroate L glutamate ligase ADP forming, EC 6.3.2.12, 6.3.2.17
   ATP + L-Glutamate + Dihydropteroate -> H+ + ADP + Phosphate + 7,8-Dihydrofolate  (cytosol)
   Genes: Photobacterium_phosphoreum_A38_bc82__testmultiplegenomes.RAST.CDS.3382 and Photobacterium_phosphoreum_A38_bc82__testmultiplegenomes.RAST.CDS.3382

9. ATP 2 amino 4 hydroxy 6 hydroxymethyl 7 8 dihydropteridine 6 pyrophosphotransferase, EC 2.7.6.3
   ATP + 6-hydroxymethyl dihydropterin -> H+ + AMP + 6-hydroxymethyl-dihydropterin pyrophosphate  (cytosol)
   Genes: Photobacterium_phosphoreum_A38_bc82__testmultiplegenomes.RAST.CDS.2906 or Photobacterium_phosphoreum_A38_bc82__testmultiplegenomes.RAST.CDS.625 or Photobacterium_phosphoreum_A38_bc82__testmultiplegenomes.RAST.CDS.2036

10. 2 amino 4 hydroxy 6 hydroxymethyl 7 8 dihydropteridine diphosphate 4 aminobenzoate 2 amino 4 hydroxydihydropteridine 6 methenyltransferase, EC 2.5.1.15
   4-Aminobenzoate + 6-hydroxymethyl-dihydropterin pyrophosphate -> H+ + Diphosphate + Dihydropteroate  (cytosol)
   Genes: Photobacterium_phosphoreum_A38_bc82__testmultiplegenomes.RAST.CDS.1858 or (Photobacterium_phosphoreum_A38_bc82__testmultiplegenomes.RAST.CDS.2036 or Photobacterium_phosphoreum_A38_bc82__testmultiplegenomes.RAST.CDS.2906 or Photobacterium_phosphoreum_A38_bc82__testmultiplegenomes.RAST.CDS.625)

11. chorismate L glutamine aminotransferase, EC 2.6.1.85
   L-Glutamine + Chorismate <-> L-Glutamate + 4-amino-4-deoxychorismate  (cytosol)
   Genes: (Photobacterium_phosphoreum_A38_bc82__testmultiplegenomes.RAST.CDS.2690 or Photobacterium_phosphoreum_A38_bc82__testmultiplegenomes.RAST.CDS.2691) or (Photobacterium_phosphoreum_A38_bc82__testmultiplegenomes.RAST.CDS.1166 or Photobacterium_phosphoreum_A38_bc82__testmultiplegenomes.RAST.CDS.1167)

12. 4 amino 4 deoxychorismate pyruvate lyase, EC 4.1.3.38
   4-amino-4-deoxychorismate -> H+ + Pyruvate + 4-Aminobenzoate  (cytosol)
   Genes: Photobacterium_phosphoreum_A38_bc82__testmultiplegenomes.RAST.CDS.184

13. 5 6 7 8 tetrahydrobiopterin NAD plus oxidoreductase, EC 1.5.1.34, 1.6.99.7
   H+ + NADH + 6,7-Dihydrobiopterin <-> NAD+ + Tetrahydrobiopterin  (cytosol)
   Genes: Photobacterium_phosphoreum_A38_bc82__testmultiplegenomes.RAST.CDS.4408 or Photobacterium_phosphoreum_A38_bc82__testmultiplegenomes.RAST.CDS.4080

14. 5 6 7 8 tetrahydrobiopterin NADP plus oxidoreductase, EC 1.5.1.34
   H+ + NADPH + 6,7-Dihydrobiopterin <-> NADP+ + Tetrahydrobiopterin  (cytosol)
   Genes: Photobacterium_phosphoreum_A38_bc82__testmultiplegenomes.RAST.CDS.4080 or Photobacterium_phosphoreum_A38_bc82__testmultiplegenomes.RAST.CDS.4408